L-alanine degradation via dehydrogenase pathway in Prevotella pectinovora

Class: Amino-acid degradation. Proteins placed by automatic annotation (unreviewed entries).

Sub-pathway: NH(3) and pyruvate from L-alanine
Step 1 of 1: alanine dehydrogenase (EC 1.4.1.1). Genes: ST44_05370 (A0A0D0J0K2)
  L-alanine + NAD(+) + H2O = pyruvate + NH4(+) + NADH + H(+) [RHEA:18405]
